Pyrimidine biosynthesis in Pyrolobus fumarii 1A

Genome GCF_000223395.1 (Crenarchaeota); 8 of 10 orthologous groups present.

- PyrB, Asparta (COG0540; Hte carbamoyltransferase, catalytic subunit): PYRFU_RS07470 (WP_014027052.1, 312 aa)
- AllB, Dihydroorotase (COG0044; EC 3.5.2.3): PYRFU_RS07455 (WP_014027049.1, 434 aa)
  (S)-dihydroorotate + H2O = N-carbamoyl-L-aspartate + H(+)
- PyrD, Dihydroorotate dehydrogenase (COG0167; EC 1.3.5.2): PYRFU_RS07450 (WP_014027048.1, 305 aa)
  (S)-dihydroorotate + a quinone = orotate + a quinol
- PyrE, Orotate phosphoribosyltransferase (COG0461; EC 2.4.2.10): PYRFU_RS01235 (WP_014025784.1, 199 aa)
  orotidine 5'-phosphate + diphosphate = orotate + 5-phospho-alpha-D-ribose 1-diphosphate
- PyrF, Orotidine-5'-phosphate decarboxylase (COG0284; EC 4.1.1.23): PYRFU_RS07475 (WP_052296965.1, 223 aa)
  orotidine 5'-phosphate + H(+) = UMP + CO2
- PyrH, Uridylate kinase (COG0528; EC 2.7.4.22): PYRFU_RS06855 (WP_014026932.1, 224 aa)
  UMP + ATP = UDP + ADP
- Ndk, Nucleoside diphosphate kinase (COG0105; EC 2.7.4.6): PYRFU_RS04610 (WP_014026473.1, 141 aa)
  (1) a ribonucleoside 5'-diphosphate + ATP = a ribonucleoside 5'-triphosphate + ADP. (2) a 2'-deoxyribonucleoside 5'-diphosphate + ATP = a 2'-deoxyribonucleoside 5'-triphosphate + ADP
- PyrG, CTP synthase (UTP-ammonia lyase) (COG0504; EC 6.3.4.2): PYRFU_RS03145 (WP_014026189.1, 535 aa)
  UTP + L-glutamine + ATP + H2O = CTP + L-glutamate + ADP + phosphate + 2 H(+)
Not found in this genome: PyrC (COG0418), Adk (COG0563)
